Pathway: Exopolysaccharide biosynthesis - Gryllotalpicola protaetiae
KEGG pathway gry00543
Organism: Gryllotalpicola protaetiae (Prokaryotes > Bacteria > Actinomycetota > Gryllotalpicola)
Derived from the reference map by orthology, which does not show that the pathway is active here.
Only part of this genome's gene assignments is listed here.
Class: Metabolism > Glycan biosynthesis and metabolism

[Genes]
* cysE (D7I44_13340): serine O-acetyltransferase [K00640; EC 2.3.1.30]
